RNA biosynthesis > RNA polymerase II-dependent transcription > transcription elongation > SPT6-IWS1 transcription elongation complex > component IWS1
Phyllostachys edulis, MapMan bin assignment (PLAZA 5.0)

Identifier: 15.3.5.4.2
Parent bin: RNA biosynthesis > RNA polymerase II-dependent transcription > transcription elongation > SPT6-IWS1 transcription elongation complex

Genes assigned to this bin (2):
- PH02Gene04080
- PH02Gene28758
